Organism: Asparagus officinalis
Source: MapMan bin assignment (PLAZA 5.0)

Genes assigned to this bin (1):
- evm.TU.AsparagusV1_01.2721.V1.1

MapMan bin: Coenzyme metabolism > iron-sulfur cluster assembly machinery > mitochondrial ISC system > transfer phase > scaffold protein (ISC-A)
Identifier: 7.11.2.2.1
Parent bin: Coenzyme metabolism > iron-sulfur cluster assembly machinery > mitochondrial ISC system > transfer phase
